Organism: Paramagnetospirillum kuznetsovii. Proteins placed by automatic annotation (unreviewed entries).

Sub-pathway: L-tryptophan from chorismate
Step 1 of 5: anthranilate synthase (EC 4.1.3.27). Genes: trpE (CU669_06765, A0A364NZV4)
  chorismate + L-glutamine = anthranilate + pyruvate + L-glutamate + H(+) [RHEA:21732]
Step 2 of 5: anthranilate phosphoribosyltransferase (EC 2.4.2.18). Genes: trpD (CU669_09300, A0A364NZG5)
  N-(5-phospho-beta-D-ribosyl)anthranilate + diphosphate = 5-phospho-alpha-D-ribose 1-diphosphate + anthranilate [RHEA:11768]
Step 3 of 5: phosphoribosylanthranilate isomerase (EC 5.3.1.24). Genes: trpF (CU669_11625, A0A364NXJ3)
  N-(5-phospho-beta-D-ribosyl)anthranilate = 1-(2-carboxyphenylamino)-1-deoxy-D-ribulose 5-phosphate [RHEA:21540]
Step 4 of 5: indole-3-glycerol-phosphate synthase (EC 4.1.1.48). Genes: trpC (CU669_09305, A0A364NYZ8)
  1-(2-carboxyphenylamino)-1-deoxy-D-ribulose 5-phosphate + H(+) = (1S,2R)-1-C-(indol-3-yl)glycerol 3-phosphate + CO2 + H2O [RHEA:23476]
Step 5 of 5: tryptophan synthase (EC 4.2.1.20). Genes: trpB (CU669_13465, A0A364NWF7), trpA (CU669_01255, A0A364P352), trpB (CU669_01260, A0A364P3V0)
  (1S,2R)-1-C-(indol-3-yl)glycerol 3-phosphate + L-serine = D-glyceraldehyde 3-phosphate + L-tryptophan + H2O [RHEA:10532]

Pathway: L-tryptophan biosynthesis (amino-acid biosynthesis) in Paramagnetospirillum kuznetsovii.
